Fatty Acid Degradation in Beijerinckia indica subsp indica ATCC 9039
Subsystem of EMBL GEMs Beijerinckia indica subsp indica ATCC 9039, a genome-scale metabolic model of Beijerinckia indica subsp indica ATCC 9039. It holds 3 reactions and 4 genes.
The model file names no subsystems; reactions are grouped by the subsystem or pathway that their identifiers have in BiGG, VMH, KEGG or MetaCyc, so a group may be only a fragment of its pathway.

1. Acyl-CoA dehydrogenase (butanoyl-CoA) (ACOAD1), EC 1.3.99.2
   Crotonoyl-CoA + H+ + Nicotinamide adenine dinucleotide - reduced -> Butanoyl-CoA + Nicotinamide adenine dinucleotide  (cytosol)
   Genes: WP_012383533.1 or WP_012383625.1

2. Acyl-CoA dehydrogenase (hexanoyl-CoA) (ACOAD2), EC 1.3.1.44
   H+ + Trans-Hex-2-enoyl-CoA + Nicotinamide adenine dinucleotide - reduced -> Hexanoyl-CoA (n-C6:0CoA) + Nicotinamide adenine dinucleotide  (cytosol)
   Genes: WP_012383625.1

3. Fatty acid  CoA ligase  tetradecanoate (FACOAL140)
   ATP + Coenzyme A + Tetradecanoate (n-C14:0) -> AMP + Diphosphate + Tetradecanoyl-CoA (n-C14:0CoA)  (cytosol)
   Genes: WP_012384744.1 or WP_012384875.1